# RNA processing > RNA surveillance > exosome complex > EXO9 core complex > component RRP43

Organism: Citrus clementina
Source: MapMan bin assignment (PLAZA 5.0)

Genes assigned to this bin (1):
- LOC18031605 (exosome complex component RRP43)

Identifier: 16.4.1.1.4
Parent bin: RNA processing > RNA surveillance > exosome complex > EXO9 core complex
